Organism: Fragaria vesca
Source: MapMan bin assignment (PLAZA 5.0)

Genes assigned to this bin (1):
- FvH4_2g07870

MapMan bin: Photosynthesis > photophosphorylation > linear electron flow > ferredoxin-NADP reductase (FNR) activity > FNR membrane-tethering > FNR-interacting protein (TIC62)
Identifier: 1.1.5.2.2.2
Parent bin: Photosynthesis > photophosphorylation > linear electron flow > ferredoxin-NADP reductase (FNR) activity > FNR membrane-tethering
